One subsystem of Chlorella Ohadii GEM (fayazsoleymani/c_ohadii_GEM), a genome-scale metabolic model of Chlorella ohadii: 4 reactions and 5 genes.

1. chorismate mutase
   chorismate → prephenate  (chloroplast)
   Genes: KAI7844968.1 or KAI7844967.1

2. chorismate mutase_cytoplasm
   chorismate → prephenate  (cytoplasm)
   Genes: KAI7839998.1

3. prephenate aminotransferase, EC 2.6.1.79
   L-glutamate + prephenate → 2-oxoglutarate + L-arogenate  (cytoplasm)
   Genes: KAI7836238.1

4. arogenate dehydrogenase, EC 1.3.1.78
   L-arogenate + NADP+ → CO2 + NADPH + L-tyrosine  (cytoplasm)
   Genes: KAI7837343.1

Genes: KAI7844968.1, KAI7844967.1, KAI7837343.1, KAI7839998.1, KAI7836238.1

Subsystem: L-tyrosine biosynthesis II